# Skap2
Organism: Rattus norvegicus (translated from human by orthology)
Identifier: Q920G0
Protein name: Src kinase-associated phosphoprotein 2

Regulation collected from pathway and interaction resources:
Fyn acts on Skap2 [HINT, HPRD, NetworKIN, PhosphoPoint, SPIKE; PMID 12893833, 29568343, 32707033, 9837776, 17570479, 16713569]
Hck (Tyrosine-protein kinase HCK) acts on Skap2 [HPRD, NetworKIN, PhosphoPoint, SPIKE; PMID 9837776, 17570479, 16189514]
Lyn (Tyrosine-protein kinase Lyn) acts on Skap2 [HPRD, PhosphoPoint; PMID 9837776]
Tgfbr1 acts on Skap2 [HPRD, PhosphoPoint; PMID 15761153]
A0A0G2JSI8 regulates transcription of Skap2 [HTRIdb; PMID 20610535]
E2f4 regulates transcription of Skap2 [HTRIdb; PMID 17531812]
Foxp3 regulates transcription of Skap2 [HTRIdb; PMID 20554955]
Phosphorylation at Tyr260 by Fyn [PhosphoSite]
Binding partners, no direction known: Fyb1 [HINT, HPRD, NetPath, SPIKE, Wang; PMID 29568343, 33961781, 9671755, 9755858]; Ptk2b [BioGRID, Lit-BM-17; PMID 12893833]; Skap2 [HINT, HPRD, NetPath; PMID 29568343, 9671755, 9755858]